D-tagatose 6-phosphate degradation in Chromohalobacter israelensis DSM 3043

Class: Carbohydrate metabolism. Proteins placed by automatic annotation (unreviewed entries).

Other members. Genes: Csal_0640 (Q1QZV6)
